A KEGG organism pathway
Organism: Photobacterium piscicola (Prokaryotes > Bacteria > other Gammaproteobacteria > Photobacterium)
Projected from a reference pathway through KEGG orthologs, so not all of it need apply to this organism.
Only part of this genome's gene assignments is listed here.

[Interactions and regulation (reference wiring, genes placed by orthology)]
* bla inhibits beta-Lactam antibiotics.
* beta-Lactam antibiotics inhibits mrdA.
* beta-Lactam antibiotics indirectly activates oppB/oppC/ACJZU6_06535 [oppA].
* oppB/oppC/ACJZU6_06535 [oppA] indirectly activates nagZ.
* blaALI inhibits beta-Lactam antibiotics.

[Genes]
* nagZ (ACJZU6_19355): beta-N-acetylhexosaminidase [K01207; EC 3.2.1.52]
* mrdA (ACJZU6_05115): penicillin-binding protein 2 [K05515; EC 3.4.16.4]
* mrdA (ACJZU6_19740): penicillin-binding protein 2 [K05515; EC 3.4.16.4]
* ACJZU6_06535: ABC transporter substrate-binding protein [K15580]
* oppB (ACJZU6_06540): oligopeptide transport system permease protein [K15581]
* oppC (ACJZU6_06545): oligopeptide transport system permease protein [K15582]
* bla (ACJZU6_11345): beta-lactamase class A [K17836; EC 3.5.2.6]
* blaALI (ACJZU6_18145): metallo-beta-lactamase class B [K17837; EC 3.5.2.6]

The pathway described above: beta-Lactam resistance - Photobacterium piscicola
KEGG pathway ppil01501
Class: Human Diseases > Drug resistance: antimicrobial
